Organism: Proteus mirabilis HI4320, genome GCF_000069965.1 (Gammaproteobacteria); 2 of 2 orthologous groups of one pathway present.

- AceA, Isocitrate lyase (COG2224; EC 4.1.3.1): PMI_RS13620 (WP_012368498.1, 435 aa)
  D-threo-isocitrate = glyoxylate + succinate
- AceB, Malate synthase (COG2225; EC 2.3.3.9): PMI_RS13625 (WP_012368499.1, 530 aa)
  glyoxylate + acetyl-CoA + H2O = (S)-malate + CoA + H(+)

Pathway or system: TCA cycle, glyoxylate bypass.
